LPS core biosynthesis in Streptomyces jeddahensis

Class: Bacterial outer membrane biogenesis. Proteins placed by automatic annotation (unreviewed entries).

Member: D-glycero-beta-D-manno-heptose 1-phosphate adenylyltransferase (EC 2.7.7.70). Genes: hldE (STSP_40530, A0A177HQJ5)
  D-glycero-beta-D-manno-heptose 1-phosphate + ATP + H(+) = ADP-D-glycero-beta-D-manno-heptose + diphosphate [RHEA:27465]
